Prephenate biosynthesis in Streptomyces gilvosporeus

Class: Metabolic intermediate biosynthesis. Proteins placed by automatic annotation (unreviewed entries).

Other members. Genes: B1H19_07985 (A0A1V0TNA4)
